Valine, leucine, and isoleucine metabolism in Mesorhizobium ciceri biovar biserrulae WSM1271
Subsystem of EMBL GEMs Mesorhizobium ciceri biovar biserrulae WSM1271, a genome-scale metabolic model of Mesorhizobium ciceri biovar biserrulae WSM1271. It holds 19 reactions and 27 genes.
The model file names no subsystems; reactions are grouped by the subsystem or pathway that their identifiers have in BiGG, VMH, KEGG or MetaCyc, so a group may be only a fragment of its pathway.

1. 3-hydroxyisobutyryl-CoA hydrolase (3HBCOAHL), EC 3.1.2.4
   H2O + (S)-3-Hydroxyisobutyryl-CoA -> Coenzyme A + H+ + 3-Hydroxy-2-methylpropanoate  (cytosol)
   Genes: YP_004141064.1

2. 3-hydroxyisobutyrate dehydrogenase (HIBDkt), EC 1.1.1.35
   Nicotinamide adenine dinucleotide + 3-Hydroxy-2-methylpropanoate -> H+ + Nicotinamide adenine dinucleotide - reduced + (S)-Methylmalonate semialdehyde  (cytosol)
   Genes: YP_004142575.1

3. Acetolactate synthase (ACLS), EC 2.2.1.6
   H+ + 2 Pyruvate -> (S)-2-Acetolactate + CO2  (cytosol)
   Genes: YP_004141762.1 or (YP_004142414.1 and YP_004142415.1)

4. Ketol-acid reductoisomerase (2,3-dihydroxy-3-methylbutanoate) (KARA1), EC 1.1.1.86
   (R)-2,3-Dihydroxy-3-methylbutanoate + Nicotinamide adenine dinucleotide phosphate <-> (S)-2-Acetolactate + H+ + Nicotinamide adenine dinucleotide phosphate - reduced  (cytosol)
   Genes: YP_004142432.1

5. Acyl CoA dehydrogenase  isobutyryl CoA (ACOADH2), EC 1.3.99.2
   O2 + 2 Isobutyryl-CoA -> 2 H2O + 2 2-Methylprop-2-enoyl-CoA  (cytosol)
   Genes: YP_004142576.1

6. Dihydroxy-acid dehydratase (2,3-dihydroxy-3-methylbutanoate) (DHAD1), EC 4.2.1.9
   (R)-2,3-Dihydroxy-3-methylbutanoate -> 3-Methyl-2-oxobutanoate + H2O  (cytosol)
   Genes: YP_004139355.1 or YP_004139388.1 or YP_004139524.1 or YP_004142653.1 or YP_004144367.1

7. 2-isopropylmalate synthase (IPPS), EC 2.3.3.13
   3-Methyl-2-oxobutanoate + Acetyl-CoA + H2O -> 3-Carboxy-3-hydroxy-4-methylpentanoate + Coenzyme A + H+  (cytosol)
   Genes: YP_004141287.1 or YP_004143951.1

8. 2-isopropylmalate hydratase (IPPMIb), EC 4.2.1.33
   2-Isopropylmaleate + H2O <-> 3-Carboxy-3-hydroxy-4-methylpentanoate  (cytosol)
   Genes: YP_004140223.1 or (YP_004140142.1 and YP_004140223.1)

9. Valine transaminase (VALTA), EC 2.6.1.6
   2-Oxoglutarate + L-Valine <-> 3-Methyl-2-oxobutanoate + L-Glutamate  (cytosol)
   Genes: YP_004141379.1 or YP_004142296.1 or YP_004144065.1

10. Isoleucine transaminase (ILETA), EC 2.6.1.42
   2-Oxoglutarate + L-Isoleucine <-> (S)-3-Methyl-2-oxopentanoate + L-Glutamate  (cytosol)
   Genes: YP_004141379.1 or YP_004142296.1 or YP_004144065.1

11. Leucine transaminase (LEUTA), EC 2.6.1.67
   2-Oxoglutarate + L-Leucine <-> 4-Methyl-2-oxopentanoate + L-Glutamate  (cytosol)
   Genes: YP_004142296.1

12. Leucine transaminase (irreversible) (LEUTAi), EC 2.6.1.67
   4-Methyl-2-oxopentanoate + L-Glutamate -> 2-Oxoglutarate + L-Leucine  (cytosol)
   Genes: YP_004141379.1 or YP_004144065.1

13. 3-isopropylmalate dehydrogenase (IPMD), EC 1.1.1.85
   3-Carboxy-2-hydroxy-4-methylpentanoate + Nicotinamide adenine dinucleotide -> 3-Carboxy-4-methyl-2-oxopentanoate + H+ + Nicotinamide adenine dinucleotide - reduced  (cytosol)
   Genes: YP_004140146.1 or YP_004144544.1

14. 2-Oxo-4-methyl-3-carboxypentanoate decarboxylation (OMCDC), EC 1.1.1.85
   3-Carboxy-4-methyl-2-oxopentanoate + H+ -> 4-Methyl-2-oxopentanoate + CO2  (cytosol)
   Genes: none (spontaneous)

15. 3-isopropylmalate dehydratase (IPPMIa), EC 4.2.1.33
   3-Carboxy-2-hydroxy-4-methylpentanoate <-> 2-Isopropylmaleate + H2O  (cytosol)
   Genes: YP_004140223.1 or (YP_004140142.1 and YP_004140223.1)

16. L-threonine deaminase (THRD_L), EC 4.3.1.19
   L-Threonine -> 2-Oxobutanoate + Ammonium  (cytosol)
   Genes: YP_004140008.1 or YP_004140766.1 or YP_004141698.1 or YP_004141803.1 or YP_004142695.1 or YP_004144077.1

17. 2-aceto-2-hydroxybutanoate synthase (ACHBS), EC 2.2.1.6
   2-Oxobutanoate + H+ + Pyruvate -> (S)-2-Aceto-2-hydroxybutanoate + CO2  (cytosol)
   Genes: YP_004142414.1 and YP_004142415.1

18. Ketol-acid reductoisomerase (2-Acetolactate) (KARA2), EC 1.1.1.86
   (S)-2-Aceto-2-hydroxybutanoate + H+ + Nicotinamide adenine dinucleotide phosphate - reduced <-> (R)-2,3-Dihydroxy-3-methylpentanoate + Nicotinamide adenine dinucleotide phosphate  (cytosol)
   Genes: YP_004142432.1

19. Dihydroxy-acid dehydratase (2,3-dihydroxy-3-methylpentanoate) (DHAD2), EC 4.2.1.9
   (R)-2,3-Dihydroxy-3-methylpentanoate -> (S)-3-Methyl-2-oxopentanoate + H2O  (cytosol)
   Genes: YP_004139355.1 or YP_004139388.1 or YP_004139524.1 or YP_004142653.1 or YP_004144367.1